Pentose phosphate pathway in Providencia rustigianii DSM 4541

Class: Carbohydrate degradation. Proteins placed by automatic annotation (unreviewed entries).

Sub-pathway: D-ribose 5-phosphate from D-ribulose 5-phosphate (non-oxidative stage)
Step 1 of 1: ribose-5-phosphate isomerase (EC 5.3.1.6). Genes: rpiA (PROVRUST_06953, D1P402)
  aldehydo-D-ribose 5-phosphate = D-ribulose 5-phosphate [RHEA:14657]

Sub-pathway: D-glyceraldehyde 3-phosphate and beta-D-fructose 6-phosphate from D-ribose 5-phosphate and D-xylulose 5-phosphate (non-oxidative stage)
Step 2 of 3: transaldolase (EC 2.2.1.2). Genes: tal (PROVRUST_07856, D1P6Q4)
  D-sedoheptulose 7-phosphate + D-glyceraldehyde 3-phosphate = D-erythrose 4-phosphate + beta-D-fructose 6-phosphate [RHEA:17053]

Sub-pathway: D-ribulose 5-phosphate from D-glucose 6-phosphate (oxidative stage)
Step 1 of 3: glucose-6-phosphate dehydrogenase (NADP(+)) (EC 1.1.1.49); glucose-6-phosphate dehydrogenase [NAD(P)(+)] (EC 1.1.1.363). Genes: zwf (PROVRUST_05042, D1NZ72)
  D-glucose 6-phosphate + NADP(+) = 6-phospho-D-glucono-1,5-lactone + NADPH + H(+) [RHEA:15841]
Step 3 of 3: phosphogluconate dehydrogenase (NADP(+)-dependent, decarboxylating) (EC 1.1.1.44). Genes: gnd (PROVRUST_04570, D1NXE1)
  6-phospho-D-gluconate + NADP(+) = D-ribulose 5-phosphate + CO2 + NADPH [RHEA:10116]
